EMBL GEMs Azospirillum halopraeferens DSM 3675: Glyoxylate Metabolism
Organism: Azospirillum halopraeferens DSM 3675
3 reactions and 5 genes.
The model file names no subsystems; reactions are grouped by the subsystem or pathway that their identifiers have in BiGG, VMH, KEGG or MetaCyc, so a group may be only a fragment of its pathway.

1. Glyoxalate carboligase (GLXCL), EC 4.1.1.47
   2 Glyoxylate + H+ -> 2-Hydroxy-3-oxopropanoate + CO2  (cytosol)
   Genes: WP_029010261.1

2. Glycolate dehydrogenase (NAD) (GLYCLTDx), EC 1.1.1.79
   Glyoxylate + H+ + NADH -> Glycolate + NAD+  (cytosol)
   Genes: WP_029006719.1 or WP_029008214.1 or WP_029009064.1 or WP_029011089.1

3. Glycolate dehydrogenase (NADP) (GLYCLTDy), EC 1.1.1.79
   Glyoxylate + H+ + NADPH -> Glycolate + NADP+  (cytosol)
   Genes: WP_029006719.1 or WP_029008214.1 or WP_029011089.1